One subsystem of 1867263.3 (emmamglass/ProbioticsAndWomensHealth), a genome-scale metabolic model of Elizabethkingia occulta: 3 reactions and 1 gene.
The model file names no subsystems; reactions are grouped by the subsystem or pathway that their identifiers have in BiGG, VMH, KEGG or MetaCyc, so a group may be only a fragment of its pathway.

- Limonene + NADPH + O2 + H+ => (-)-trans-Carveol + H2O + NADP in the cytosol. (-)-Limonene,NADPH:oxygen oxidoreductase (6-hydroxylating) (EC 1.14.13.48), encoded by ag:AAC25032.
- NADP + (-)-trans-Carveol <=> Carvol + NADPH + H+ in the cytosol. Carveol Dehydrogenase (EC 1.1.1.243), encoded by ag:AAC25032.
- NADPH + O2 + H+ + Limonene => Perillyl alcohol + H2O + NADP in the cytosol. (-)-Limonene,NADPH:oxygen oxidoreductase (7-hydroxylating) (EC 1.14.13.49), encoded by ag:AAC25032.

Subsystem: Monoterpenoid biosynthesis